L-phenylalanine degradation in Gigaspora margarita

Class: Amino-acid degradation. Proteins placed by automatic annotation (unreviewed entries).

Sub-pathway: acetoacetate and fumarate from L-phenylalanine
Step 2 of 6: tyrosine transaminase (EC 2.6.1.5); aromatic-amino-acid transaminase (EC 2.6.1.57). Genes: F8M41_013619 (A0A8H3WYG5)
  L-tyrosine + 2-oxoglutarate = 3-(4-hydroxyphenyl)pyruvate + L-glutamate [RHEA:15093]
Step 6 of 6: fumarylacetoacetase (EC 3.7.1.2). Genes: F8M41_024174 (A0A8H4AC58)
  4-fumarylacetoacetate + H2O = acetoacetate + fumarate + H(+) [RHEA:10244]

Not placed at a step:
Other members. Genes: F8M41_013582 (A0A8H4A183), F8M41_018455 (A0A8H4ALD4), F8M41_018401 (A0A8H4ALQ8)
